ecModel_batch (Yeast-Species-GEMs, ec_Schizosaccharomyces_pombe_GEM), a genome-scale metabolic model of Schizosaccharomyces pombe: subsystems with one or two reactions

Cell cycle - yeast
1. acid phosphatase (secreted) (r_0116), EC 3.1.3.2
   FMN + H2O → phosphate + riboflavin  (extracellular)
   Genes: PHO5 [YBR093C] or PHO11 [YAR071W] or PHO3 [YBR092C] or PHO12 [YHR215W]

Taurine and hypotaurine metabolism
1. g-glutamyltransferase (No1) (r_0457No1)
   glutathione + L-alanine + 2.2222e-07 prot_O14194 → L-cysteinylglycine + L-gamma-glutamyl-L-alanine  (cytoplasm)
   Genes: ECM38 [GGT2_SCHPO]
2. glutamate dehydrogenase (NAD) (No1) (r_0470No1)
   H2O + L-glutamate + NAD + 1.1574e-05 prot_Q9USN5 → 2-oxoglutarate + ammonium + H+ + NADH  (cytoplasm)
   Genes: GDH2 [GDH2_SCHPO]

Carbapenem biosynthesis
1. glutamate 5-kinase (No1) (r_0468No1)
   ATP + L-glutamate + 2.4123e-05 prot_O13810 → ADP + L-gamma-glutamyl phosphate  (cytoplasm)
   Genes: PRO1 [PROB_SCHPO]
2. glutamate-5-semialdehyde dehydrogenase (No1) (r_0473No1)
   H+ + L-gamma-glutamyl phosphate + NADPH + 6.4599e-07 prot_Q9UT44 → L-glutamic 5-semialdehyde + NADP(+) + phosphate  (cytoplasm)
   Genes: PRO2 [PROA_SCHPO]